2-deoxy-D-ribose 1-phosphate degradation in Cyclobacterium lianum

Class: Carbohydrate degradation. Proteins placed by automatic annotation (unreviewed entries).

Sub-pathway: D-glyceraldehyde 3-phosphate and acetaldehyde from 2-deoxy-alpha-D-ribose 1-phosphate
Step 2 of 2: deoxyribose-phosphate aldolase (EC 4.1.2.4). Genes: deoC (SAMN04488057_11092, A0A1M7PSG8)
  2-deoxy-D-ribose 5-phosphate = D-glyceraldehyde 3-phosphate + acetaldehyde [RHEA:12821]
